Pentose and glucuronate interconversions - Corynebacterium tuberculostearicum
KEGG pathway ctub00040
Organism: Corynebacterium tuberculostearicum (Prokaryotes > Bacteria > Actinomycetota > Corynebacterium)
Projected from a reference pathway through KEGG orthologs, so not all of it need apply to this organism.
Class: Metabolism > Carbohydrate metabolism

## Reactions
* UDP-glucose <=> UDP-glucuronate. UDP-glucose + H2O + 2 NAD+ <=> UDP-glucuronate + 2 NADH + 2 H+ (R00286, EC 1.1.1.22). Catalysed by UDPglucose 6-dehydrogenase: I6I74_04255.
* D-Glucose 1-phosphate => UDP-glucose. UTP + D-Glucose 1-phosphate <=> Diphosphate + UDP-glucose (R00289, EC 2.7.7.9). Catalysed by UTP--glucose-1-phosphate uridylyltransferase: I6I74_02025, I6I74_08925.
* D-Ribulose 5-phosphate <=> D-Xylulose 5-phosphate (R01529, EC 5.1.3.1). Catalysed by ribulose-phosphate 3-epimerase: rpe (I6I74_11445).
